# Bacterial secretion system - Brevundimonas naejangsanensis
KEGG pathway bne03070
Organism: Brevundimonas naejangsanensis (Prokaryotes > Bacteria > Alphaproteobacteria > Brevundimonas)
Projected from a reference pathway through KEGG orthologs, so not all of it need apply to this organism.
Class: Environmental Information Processing > Membrane transport

## Genes
  DA69_05960: type I secretion protein TolC [K12340]
  DA69_00060: hypothetical protein [K02453]
  DA69_14080: hypothetical protein [K02453]
  DA69_07395: type II secretion system protein GspD [K02453]
  DA69_07400: general secretion pathway protein [K02452]
  DA69_00050: hypothetical protein [K02455]
  DA69_14070: hypothetical protein [K02455]
  DA69_07385: type II secretion system protein GspF [K02455]
  DA69_00075: type II secretion system protein GspG [K02456]
  DA69_14095: type II secretion system protein GspG [K02456]
  DA69_07380: type II secretion system protein GspG [K02456]
  DA69_07375: type II secretion system protein GspH [K02457]
  DA69_14075: hypothetical protein [K02458]
  DA69_00055: hypothetical protein [K02458]
  DA69_07370: type II secretion system protein GspI [K02458]
  DA69_07365: type II secretion system protein GspJ [K02459]
  DA69_07360: general secretion pathway protein GspK [K02460]
  DA69_07355: hypothetical protein [K02461]
  DA69_07350: hypothetical protein [K02462]
  DA69_00035: hypothetical protein [K02454; EC 7.4.2.8]
  DA69_14055: hypothetical protein [K02454; EC 7.4.2.8]
  DA69_07390: type II secretion system protein GspE [K02454; EC 7.4.2.8]
  DA69_05260: protein-export membrane protein SecD [K03072]
  DA69_05265: protein-export membrane protein SecF [K03074]
  DA69_07680: preprotein translocase subunit SecE [K03073]
  DA69_04010: preprotein translocase subunit SecG [K03075]
  DA69_07455: preprotein translocase subunit SecY [K03076]
  DA69_05255: preprotein translocase subunit YajC [K03210]
  DA69_13760: membrane protein insertase YidC [K03217]
  DA69_11270: preprotein translocase subunit SecA [K03070; EC 7.4.2.8]
  DA69_12515: signal recognition particle-docking protein FtsY [K03110]
  DA69_12330: protein-export chaperone SecB [K03071]
  DA69_12765: signal recognition particle protein [K03106; EC 3.6.5.4]
  DA69_04950: preprotein translocase subunit TatA [K03116]
  DA69_04955: twin arginine-targeting protein translocase TatB [K03117]
  DA69_04960: twin arginine-targeting protein translocase TatC [K03118]
  DA69_04560: conjugal transfer protein TraG [K03205; EC 7.4.2.8]
